Organism: Candidatus Syntropharchaeum butanivorans. Proteins placed by automatic annotation (unreviewed entries).

Sub-pathway: GMP from XMP (L-Gln route)
Step 1 of 1: GMP synthase (glutamine-hydrolyzing) (EC 6.3.5.2). Genes: guaAA (SBU_001106, A0A1F2P3Z5), guaAB (SBU_000056, A0A1F2P6H8)
  XMP + L-glutamine + ATP + H2O = GMP + L-glutamate + AMP + diphosphate + 2 H(+) [RHEA:11680]

Pathway: GMP biosynthesis (purine metabolism) in Candidatus Syntropharchaeum butanivorans.
